Tryptophan metabolism in Companilactobacillus allii
Subsystem of Lactobacillus sp. WiKim39 strain WiKim39 (Tjmoutinho/Lactobacillus), a genome-scale metabolic model of Companilactobacillus allii. It holds 3 reactions and 2 genes.
The model file names no subsystems; reactions are grouped by the subsystem or pathway that their identifiers have in BiGG, VMH, KEGG or MetaCyc, so a group may be only a fragment of its pathway.

1. rxn03366 (rxn03366_c), EC 1.2.1.-
   H2O + NADP + 5-(2'-Formylethyl)-4,6-dihydroxypicolinate ⇌ NADPH + 2 H+ + 5-(2'-Carboxyethyl)-4,6-dihydroxypicolinate  (cytosol)
   Genes: 1847728_._3_._peg_._1510

2. rxn03365 (rxn03365_c), EC 1.2.1.-
   H2O + NAD + 5-(2'-Formylethyl)-4,6-dihydroxypicolinate ⇌ NADH + 2 H+ + 5-(2'-Carboxyethyl)-4,6-dihydroxypicolinate  (cytosol)
   Genes: 1847728_._3_._peg_._1510

3. 2-oxoadipate dehydrogenase complex (rxn01418_c), EC 1.2.4.2, 1.8.1.4, 2.3.1.61
   NAD + CoA + H+ + 2-Oxoadipate ⇌ NADH + CO2 + Glutaryl-CoA  (cytosol)
   Genes: 1847728_._3_._peg_._957